Carbohydrate-active enzymes of one genome, by CAZy family (locus or protein name [GenBank protein]).
Glycoside Hydrolases (GH) in 18 proteins; GlycosylTransferases (GT) in 23 proteins; Carbohydrate Esterases (CE) in 5 proteins; Carbohydrate-Binding Modules (CBM) in 2 proteins

GH3
  K3934_10985 [UXZ30455.1]
GH13
  K3934_00330 [UXZ30656.1]
  K3934_05130 [UXZ31429.1]
GH15
  K3934_11470 [UXZ30534.1]
GH19
  K3934_01050 [UXZ31586.1]
  K3934_09895 [UXZ31696.1]
GH25
  K3934_00460 [UXZ30674.1]
GH32
  K3934_04765 [UXZ31366.1]
GH33
  K3934_02405 [UXZ30982.1]
GH76
  K3934_10585 [UXZ30397.1]
GH77
  K3934_08750 (MalQ) [UXZ30108.1]
GH183
  K3934_01400 [UXZ30817.1]
GHnc
  K3934_03745 [UXZ31206.1]
  K3934_04160 [UXZ31623.1]
  K3934_04320 [UXZ31294.1]
  K3934_03845 [UXZ31225.1]
GT2
  K3934_11115 [UXZ30479.1]
  K3934_00725 [UXZ30716.1]
  K3934_03000 [UXZ31081.1]
  K3934_06065 [UXZ31571.1]
GT4
  K3934_01740 (MshA) [UXZ30871.1]
  K3934_04775 (GlgA) [UXZ31368.1]
  K3934_06875 [UXZ29818.1]
  K3934_08250 [UXZ30028.1]
GT20
  K3934_10045 [UXZ30305.1]
GT28
  K3934_08135 (MurG) [UXZ30007.1]
GT35
  K3934_07905 [UXZ29970.1]
GT39
  K3934_04130 [UXZ31267.1]
GT51
  K3934_01420 [UXZ30819.1]
  K3934_11500 [UXZ30540.1]
GT53
  K3934_00680 [UXZ30709.1]
GT81
  K3934_04745 [UXZ31363.1]
GT85
  K3934_00685 [UXZ30710.1]
GT87
  K3934_11320 [UXZ30512.1]
  K3934_10370 [UXZ30361.1]
GT89
  K3934_11100 [UXZ30476.1]
GT119
  K3934_00255 [UXZ30644.1]
GTnc
  K3934_01300 [UXZ31589.1]
  K3934_06965 [UXZ29826.1]
CE1
  K3934_11095 [UXZ30475.1]
  K3934_11085 [UXZ30473.1]
CE9
  K3934_11630 [UXZ30561.1]
CE14
  K3934_04680 (MshB) [UXZ31350.1]
  K3934_04375 (McA) [UXZ31304.1]
CBM48+GH13
  K3934_08005 (GlgX) [UXZ29986.1]
  K3934_05125 (GlgB) [UXZ31428.1]

Name of this entry: Corynebacterium silvaticum PO105/5.